5-phospho-alpha-D-ribose 1-diphosphate biosynthesis in Pararhodospirillum oryzae

Class: Metabolic intermediate biosynthesis. Proteins placed by automatic annotation (unreviewed entries).

Sub-pathway: 5-phospho-alpha-D-ribose 1-diphosphate from D-ribose 5-phosphate (route I)
Step 1 of 1: ribose-phosphate diphosphokinase (EC 2.7.6.1). Genes: prs (ROR02_25360, A0A512HAD8)
  D-ribose 5-phosphate + ATP = 5-phospho-alpha-D-ribose 1-diphosphate + AMP + H(+) [RHEA:15609]
